UDP-alpha-D-glucuronate biosynthesis in Vibrio halioticoli NBRC 102217

Class: Nucleotide-sugar biosynthesis. Proteins placed by automatic annotation (unreviewed entries).

Sub-pathway: UDP-alpha-D-glucuronate from UDP-alpha-D-glucose
Step 1 of 1: UDP-glucose 6-dehydrogenase (EC 1.1.1.22). Genes: ugd (VHA01S_003_00550, V5EYV7)
  UDP-alpha-D-glucose + 2 NAD(+) + H2O = UDP-alpha-D-glucuronate + 2 NADH + 3 H(+) [RHEA:23596]
